representative whole plasma EPA-derived icosanoids

Organism: Homo sapiens
Source: HumanCyc (gene list; steps from MetaCyc)
The source copy stores no step order; order and directions below are inferred from shared metabolites.

Reaction steps:
1. dioxygen + (5Z,8Z,11Z,14Z,17Z)-icosapentaenoate => 5(S)-HpEPE (EC 1.13.11.34; RXN-23478)
2. 5(S)-HpEPE + 2 glutathione => 5(S)-HEPE + H2O + glutathione disulfide (EC 1.11.1.12; RXN-23477)
3. (5Z,8Z,11Z,14Z,17Z)-icosapentaenoate + dioxygen + a reduced two electron carrier => 9-HEPE + H2O + an oxidized electron carrier (RXN-23515; spontaneous)
4. reaction without a stored equation (RXN-23562)

Genes (19): JMJD7-PLA2G4B, PLA2G10, PLA2G12A, PLA2G1B, PLA2G2A, PLA2G2D, PLA2G2E, PLA2G2F, PLA2G3, PLA2G4A, PLA2G4C, PLA2G4D, PLA2G4E, PLA2G4F, PLA2G5, PLA2G6, PLAAT3, PLB1, PNPLA8

Identifier: PWY-8413
Pathway class: Icosanoid Metabolism
Expected taxonomic range: Mammalia
